MapMan bin: Carbohydrate metabolism > trehalose metabolism > trehalose-6-phosphate synthase
Species: Chlamydomonas reinhardtii
Database: MapMan bin assignment (PLAZA 5.0)
Identifier: 3.3.1
Parent bin: Carbohydrate metabolism > trehalose metabolism

Genes assigned to this bin (1):
- CHLRE_16g686200v5 (uncharacterized protein)
